# RNA biosynthesis > transcriptional regulation (part 2 of 3)

Organism: Glycine max
Source: MapMan bin assignment (MapMan store resource 533)

RNA biosynthesis > transcriptional regulation > MYB  transcription factor superfamily, continued:
LOC100814432, LOC100814530, LOC100814774, LOC100815048, LOC100815077, LOC100815092, LOC100815360, LOC100815765, LOC100815881, LOC100816381, LOC100816449, LOC100816569, LOC100816653, LOC100816944, LOC100816972, LOC100817109, LOC100817205, LOC100817316, LOC100817326, LOC100817328, LOC100817474, LOC100817731, LOC100817747, LOC100817854, LOC100818237,
LOC100818368, LOC100818609, LOC100818639, LOC100819041, LOC100819057, LOC100819404, LOC100819449, LOC100819467, LOC100819471, LOC100819736, LOC100819750, LOC100819797, LOC100820139, LOC100820272, LOC100820385, LOC100820398, LOC102659381, LOC102659401, LOC102659885, LOC102660246, LOC102660452, LOC102660551, LOC102660725, LOC102661292, LOC102661690,
LOC102662267, LOC102662458, LOC102662609, LOC102662952, LOC102662997, LOC102663040, LOC102663223, LOC102663307, LOC102664863, LOC102665409, LOC102665898, LOC102666009, LOC102666249, LOC102666362, LOC102666818, LOC102668008, LOC102668351, LOC102668713, LOC102668949, LOC102670504, LOC106794827, LOC106795158, LOC106795723, LOC106798110, LOC106799185,
LOC112999380, LOC113000420, LOC121172832, LOC121173246, LOC128125823, LOC128125825, LOC547460, LOC547568, LOC778065, LOC778067, LOC778069, LOC778071, LOC778072, LOC778078, LOC778079, LOC778081, LOC778082, LOC778083, LOC778084, LOC778087, LOC778089, LOC778090, LOC778093, LOC778160, LOC778166,
LOC778167, LOC778176, LOC778181, LOC778182, LOC778183, LOC778184, LOC780539, LOC780543, MYB047, MYB101, MYB109, MYB11, MYB112, MYB114, MYB118, MYB121, MYB124, MYB127, MYB128, MYB12A, MYB13, MYB133, MYB136, MYB138, MYB139,
MYB14, MYB143, MYB145, MYB149, MYB158, MYB159, MYB164, MYB172, MYB173, MYB175, MYB176, MYB177, MYB180, MYB181, MYB182, MYB183, MYB184, MYB185, MYB205, MYB29, MYB29B2, MYB3A, MYB48, MYB50, MYB51,
MYB52, MYB53, MYB54, MYB56, MYB57, MYB58, MYB60, MYB62, MYB64, MYB68, MYB70, MYB75, MYB76, MYB81, MYB82, MYB83, MYB84, MYB92, MYB93, MYB98, MYB99, MYBJ1, MYBJ2, MYBZ2, PHAN3,
PHANa, PHANb, PHR1, PHR10, PHR11, PHR12, PHR13, PHR14, PHR15, PHR16, PHR17, PHR18, PHR19, PHR2, PHR20, PHR21, PHR22, PHR23, PHR24, PHR25, PHR26, PHR27, PHR28, PHR29, PHR3,
PHR30, PHR31, PHR32, PHR33, PHR34, PHR35, PHR4, PHR5, PHR6, PHR7, PHR8, PHR9, R, W2

RNA biosynthesis > transcriptional regulation > transcription factor (Trihelix) (54):
- glyma.07g254500
- glyma.20g189000
- GT-2A (trihelix transcription factor)
- GT-2B (trihelix transcription factor)
- LOC100137074 (GT-1)
- LOC100776819 (trihelix transcription factor GT-2)
- LOC100778031 (trihelix transcription factor ASIL2)
- LOC100778195 (trihelix transcription factor GT-3b)
- LOC100779629 (trihelix transcription factor ASIL1)
- LOC100782874 (trihelix transcription factor ASIL2)
- LOC100784245 (trihelix transcription factor ASIL1)
- LOC100784522 (trihelix transcription factor PTL)
- LOC100784918 (trihelix transcription factor ASIL1)
- LOC100785349 (trihelix transcription factor ASIL2)
- LOC100787329 (trihelix transcription factor DF1)
- LOC100787750 (trihelix transcription factor PTL)
- LOC100790166 (trihelix transcription factor ASIL2)
- LOC100791013 (trihelix transcription factor GT-3b)
- LOC100791426 (uridylate kinase)
- LOC100793978 (trihelix transcription factor ASIL1)
- LOC100794175 (trihelix transcription factor ASIL2)
- LOC100794230 (trihelix transcription factor GT-3b)
- LOC100795995 (trihelix transcription factor GTL1)
- LOC100799041 (trihelix transcription factor GT-2)
- LOC100799670 (trihelix transcription factor PTL)
- LOC100799917 (trihelix transcription factor ASIL2)
- LOC100801868 (trihelix transcription factor GTL2)
- LOC100804367 (trihelix transcription factor GTL2-like)
- LOC100804788 (trihelix transcription factor DF1)
- LOC100805176 (uncharacterized LOC100805176)
- LOC100805459 (uridylate kinase)
- LOC100805632 (trihelix transcription factor DF1)
- LOC100807507 (trihelix transcription factor DF1)
- LOC100807518 (trihelix transcription factor ASIL2)
- LOC100809497 (trihelix transcription factor GT-1)
- LOC100810821 (uncharacterized LOC100810821)
- LOC100811154 (trihelix transcription factor ASIL2)
- LOC100811604 (trihelix transcription factor DF1)
- LOC100812599 (trihelix transcription factor ASIL2)
- LOC100812635 (trihelix transcription factor GT-3b)
- LOC100813245 (trihelix transcription factor PTL)
- LOC100813972 (trihelix transcription factor ASIL2)
- LOC100814194 (trihelix transcription factor ASIL1)
- LOC100814846 (serine/threonine-protein kinase rio2)
- LOC100815105 (trihelix transcription factor GTL1)
- LOC100815241 (trihelix transcription factor ASIL2)
- LOC100815903 (trihelix transcription factor PTL)
- LOC100817001 (trihelix transcription factor DF1)
- LOC100818384 (trihelix transcription factor GT-3b)
- LOC100820302 (trihelix transcription factor GTL1)
- LOC102664417 (uncharacterized LOC102664417)
- LOC102665993 (trihelix transcription factor ASIL2)
- LOC102670060 (uncharacterized LOC102670060)
- LOC547624 (trihelix transcription factor DF1)

RNA biosynthesis > transcriptional regulation > transcription factor (TUB) (22):
- glyma.12g115200
- LOC100777316 (tubby-like F-box protein 8)
- LOC100777506 (tubby-like F-box protein 5-like)
- LOC100778290 (tubby-like F-box protein 2)
- LOC100778346 (tubby-like F-box protein 3)
- LOC100794141 (tubby-like F-box protein 3)
- LOC100794899 (tubby-like F-box protein 5)
- LOC100796250 (tubby-like F-box protein 5)
- LOC100798958 (tubby-like F-box protein 5)
- LOC100799279 (tubby-like F-box protein 8)
- LOC100799499 (tubby-like F-box protein 8)
- LOC100801919 (tubby-like F-box protein 7)
- LOC100803500 (tubby-like protein 8)
- LOC100803729 (tubby-like F-box protein)
- LOC100805161 (tubby-like F-box protein 3-like)
- LOC100805380 (tubby-like F-box protein 2)
- LOC100808096 (tubby-like F-box protein 7)
- LOC100809257 (tubby-like F-box protein 3-like)
- LOC100810531 (tubby-like F-box protein 8-like)
- LOC100814578 (tubby-like F-box protein 8)
- LOC100815464 (tubby-like F-box protein 6)
- LOC100817532 (tubby-like F-box protein 8)

RNA biosynthesis > transcriptional regulation > WRKY transcription factor activity (206):
LOC100527689, LOC102670495, WRKY23, LOC100500248, WRKY59, WRKY44, WRKY52, LOC102666270, LOC102666898, LOC100805360, WRKY53, WRKY7, WRKY1, LOC100781219, LOC100812252, LOC100500291, LOC100817229, LOC100790050, glyma.10g113800, LOC100796829, WRKY48, WRKY14, WRKY60, LOC100780402, LOC100803946,
LOC100819462, glyma.10g111400, LOC121175323, LOC100808190, WRKY13, LOC100783661, WRKY37, LOC100792833, LOC100777442, LOC100776919, LOC100776990, LOC100817760, LOC100781603, WRKY34, LOC100787050, glyma.05g165800, WRKY29, LOC100781491, LOC100796599, LOC100804403, LOC102667104, LOC100792310, WRKY47, WRKY16, WRKY35,
LOC100816891, LOC100779533, glyma.05g203900, LOC100807966, LOC102667019, WRKY27, LOC100784668, LOC100798375, LOC100776906, WRKY58, WRKY43, LOC100779314, LOC102663281, LOC100526878, WRKY46, LOC100788263, glyma.14g100100, WRKY5, LOC100802109, WRKY28, LOC102669888, WRKY17, LOC100793946, WRKY42, LOC100799335,
LOC100808478, WRKY25, LOC102663141, LOC100797647, LOC100776411, LOC100792150, WRKY39, LOC100791219, LOC100305738, LOC100808823, LOC102663255, LOC100526932, LOC100786245, LOC100797998, LOC100804773, LOC100802124, WRKY40, LOC100797129, glyma.06g242200, LOC100784158, glyma.05g123000, WRKY51, WRKY33, LOC100800211, LOC102662701,
WRKY63, LOC100792084, LOC100810978, LOC100794708, LOC100818804, glyma.10g171200, WRP1, LOC100788697, LOC100804246, LOC100816719, glyma.04g173500, LOC100809801, WRKY55, WRKY26, WRKY45, WRKY4, LOC100788382, LOC100794069, LOC100784936, LOC100170685, LOC102659367, LOC100799241, LOC100792164, LOC100793777, WRKY2,
LOC100796836, glyma.05g185400, LOC100798084, LOC100796545, LOC100815829, LOC100813723, WRKY56, WRKY8, glyma.06g212900, WRKY76, LOC100788213, LOC100788748, WRKY54, WRKY15, LOC100776837, LOC100802274, LOC100796481, glyma.04g061300, LOC106795772, WRKY12, WRKY57, LOC100805707, LOC100798500, WRKY9, LOC100806016,
LOC100791870, glyma.09g127100, WRKY30, WRKY6, LOC100796679, LOC102665762, LOC102669548, glyma.07g161100, LOC100797911, LOC100782194, LOC100805895, LOC100797109, LOC100817839, LOC100796070, glyma.10g171000, LOC100804089, glyma.03g002300, WRKY19, WRKY49, LOC100786198, WRKY10, LOC100790175, LOC100810669, LOC100795177, WRKY24,
LOC100816583, glyma.04g076200, LOC100800480, LOC100810459, glyma.20g030500, LOC100812027, WRKY64, LOC100792193, WRKY62, LOC100815760, LOC100782726, LOC100800671, WRKY31, WRKY61, LOC102667867, LOC100796071, LOC100819296, LOC100785516, WRKY32, LOC102666229, glyma.09g128900, WRKY22, LOC100784501, WRKY41, WRKY36,
LOC100811915, WRKY21, LOC100816452, LOC100785933, LOC102663170, LOC100786224

RNA biosynthesis > transcriptional regulation > transcription factor (ARR-B) (26):
LOC100809002 LOC102663776 LOC100777171 LOC100806394 LOC100797421 LOC100795697 glyma.05g115400 LOC100814930 LOC100781102 LOC100803040 LOC102659569 LOC100793391 LOC100803879 LOC100778324 LOC100817125 LOC100776075 LOC100793913 LOC100809583 LOC102670418 LOC100807822 LOC100804937 glyma.18g010800 LOC100781087 glyma.10g101000 LOC102662773
LOC102662017

RNA biosynthesis > transcriptional regulation > transcription factor (AS2/LOB) (90):
LBD35 LOC102663028 glyma.16g084000 LOC100781993 LOC100779519 LOC100790989 LOC100804332 LOC100819502 LBD17 LBD33 LOC100786743 LOC100816269 LOC100812780 LBD15 LOC100777737 LOC102668887 LBD22 LOC100790517 LBD7.2 glyma.u012500 LBD1 LOC100776678 LOC100775922 LOC100814175 LBD6
LOC100777635 LBD30 LOC100798401 LOC100820187 glyma.05g189700 LOC100780073 LOC100787638 LBD21 LOC100805085 LBD19 LOC100813489 LOC100305534 glyma.u020900 LOC100816778 LOC100807854 LOC100786490 LBD29 LOC100306630 LOC100806667 LBD10 LOC100813769 LOC100527324 LOC100801508 LOC100809173 LOC100796966
LBD36 LOC100776145 LOC100819419 LOC100803085 LBD8 LBD32 LOC100794219 LBD13 LBD16 LOC100779034 LOC100802764 LBD3 LOC100800167 LBD26 LBD12 LBD23 LOC100306560 LBD37 LBD31 LOC100819336 LOC100818328 LOC100805733 LBD4 LBD5 LOC100805623
LBD25 LOC100797804 LBD14 LBD18 LOC100791377 LOC100803780 LBD34 LBD27 glyma.02g292000 LOC100806890 LBD20 LOC100790640 glyma.06g285100 LOC100791250 LBD9

RNA biosynthesis > transcriptional regulation > transcription factor (ARID) (12):
- LOC100779445 (AT-rich interactive domain-containing protein 1)
- LOC100785730 (AT-rich interactive domain-containing protein 5)
- LOC102667655 (AT-rich interactive domain-containing protein 1)
- LOC100777965 (AT-rich interactive domain-containing protein 5)
- LOC100781627 (AT-rich interactive domain-containing protein 3)
- LOC100791081 (AT-rich interactive domain-containing protein 6)
- LOC100780550 (AT-rich interactive domain-containing protein 1)
- LOC100816021 (AT-rich interactive domain-containing protein 2)
- LOC100797486 (AT-rich interactive domain-containing protein 5)
- LOC100803374 (AT-rich interactive domain-containing protein 5)
- glyma.05g090200
- LOC100819320 (AT-rich interactive domain-containing protein 2)

RNA biosynthesis > transcriptional regulation > transcription factor (CAMTA) (16):
- glyma.14g099600
- LOC100776839 (calmodulin-binding transcription activator 5)
- LOC100780357 (calmodulin-binding transcription activator 2)
- LOC100783055 (calmodulin-binding transcription activator 2)
- LOC100786880 (calmodulin-binding transcription activator 4)
- LOC100787909 (calmodulin-binding transcription activator 4)
- LOC100791430 (calmodulin-binding transcription activator 4)
- LOC100793970 (calmodulin-binding transcription activator 5)
- LOC100795682 (calmodulin-binding transcription activator 2)
- LOC100797717 (calmodulin-binding transcription activator 2)
- LOC100798875 (calmodulin-binding transcription activator 1)
- LOC100807130 (calmodulin-binding transcription activator 5)
- LOC100814958 (calmodulin-binding transcription activator 4)
- LOC100818124 (calmodulin-binding transcription activator 2)
- LOC100818336 (calmodulin-binding transcription activator 2)
- LOC100819198 (calmodulin-binding transcription activator 5)

RNA biosynthesis > transcriptional regulation > transcription factor (ELF3) (5):
ELF3B, LOC100820110, LOC100788038, LOC102663657, ELF3A

RNA biosynthesis > transcriptional regulation > transcription factor (GeBP) (9):
LOC100807745 LOC100791520 glyma.10g160100 LOC100779712 LOC102659511 LOC100790030 LOC100782985 LOC100786620 LOC100817182

RNA biosynthesis > transcriptional regulation > transcription factor (PHD) (14):
glyma.12g003300 LOC100791832 LOC100793400 LOC100808261 LOC100808614 LOC100794210 LOC100780210 LOC100780558 glyma.01g047400 LOC100800973 LOC100796377 LOC100813850 LOC100818189 MS4

RNA biosynthesis > transcriptional regulation > Homeobox  transcription factor superfamily (276):
glyma.01g041700, glyma.02g180800, glyma.02g180900, glyma.04g126200, glyma.06g016800, glyma.06g193700, glyma.06g209300, glyma.08g089200, glyma.08g089300, glyma.08g280900, glyma.08g295800, glyma.09g238500, glyma.09g238600, glyma.09g238700, glyma.12g158400, glyma.12g165800, glyma.12g212800, glyma.15g220200, glyma.16g101400, glyma.17g010200, glyma.18g257200, glyma.18g257300, glyma.18g259200, glyma.20g036500, glyma.20g075300,
glyma.20g075800, glyma.u009200, H1, HDL56, HDL57, LOC100127401, LOC100305714, LOC100306715, LOC100499894, LOC100499926, LOC100500674, LOC100527354, LOC100775341, LOC100775524, LOC100775555, LOC100775682, LOC100776113, LOC100776290, LOC100776421, LOC100776691, LOC100777243, LOC100777274, LOC100777643, LOC100777924, LOC100778000,
LOC100778007, LOC100778684, LOC100778742, LOC100778922, LOC100779075, LOC100779138, LOC100779499, LOC100779632, LOC100780237, LOC100781015, LOC100781030, LOC100781155, LOC100781241, LOC100781788, LOC100781915, LOC100781997, LOC100782179, LOC100782240, LOC100782260, LOC100782326, LOC100783460, LOC100783614, LOC100783851, LOC100784129, LOC100784216,
LOC100784317, LOC100784355, LOC100784656, LOC100784703, LOC100784937, LOC100785023, LOC100785050, LOC100785102, LOC100785125, LOC100785161, LOC100785764, LOC100785967, LOC100786114, LOC100786177, LOC100786231, LOC100786454, LOC100786883, LOC100786999, LOC100787023, LOC100787118, LOC100787231, LOC100787537, LOC100787891, LOC100787954, LOC100788289,
LOC100788830, LOC100788918, LOC100789367, LOC100789432, LOC100789447, LOC100789893, LOC100790048, LOC100790101, LOC100790522, LOC100790583, LOC100790713, LOC100790803, LOC100790840, LOC100790927, LOC100791266, LOC100791433, LOC100791641, LOC100791704, LOC100791773, LOC100792161, LOC100792789, LOC100793050, LOC100793260, LOC100793658, LOC100793758,
LOC100793926, LOC100794400, LOC100794438, LOC100794552, LOC100794565, LOC100794719, LOC100795063, LOC100795075, LOC100795135, LOC100795753, LOC100796042, LOC100796213, LOC100796808, LOC100797273, LOC100797291, LOC100797418, LOC100797650, LOC100797836, LOC100797862, LOC100797920, LOC100797992, LOC100798133, LOC100798480, LOC100798496, LOC100798718,
LOC100798992, LOC100799054, LOC100799188, LOC100799830, LOC100800005, LOC100800165, LOC100800233, LOC100800542, LOC100800697, LOC100800822, LOC100801479, LOC100801522, LOC100801620, LOC100801698, LOC100801995, LOC100803034, LOC100803037, LOC100803088, LOC100803095, LOC100803130, LOC100803515, LOC100803673, LOC100803730, LOC100803815, LOC100803948,
LOC100804328, LOC100804450, LOC100804456, LOC100804839, LOC100804870, LOC100805312, LOC100805512, LOC100805652, LOC100805837, LOC100805913, LOC100806193, LOC100806322, LOC100806633, LOC100806798, LOC100806862, LOC100807072, LOC100807123, LOC100807143, LOC100807409, LOC100807428, LOC100807602, LOC100807637, LOC100807872, LOC100807944, LOC100808033,
LOC100808292, LOC100808872, LOC100808910, LOC100809075, LOC100809556, LOC100809616, LOC100809720, LOC100809926, LOC100810257, LOC100810379, LOC100810641, LOC100810719, LOC100810736, LOC100810851, LOC100810885, LOC100810901, LOC100811041, LOC100811208, LOC100811458, LOC100811873, LOC100811885, LOC100812222, LOC100812596, LOC100812648, LOC100812656,
LOC100812697, LOC100812829, LOC100812995, LOC100813367, LOC100813377, LOC100813420, LOC100813804, LOC100814080, LOC100814730, LOC100814830, LOC100814924, LOC100814959, LOC100815437, LOC100815499, LOC100815539, LOC100815727, LOC100815758, LOC100816097, LOC100816347, LOC100816667, LOC100816912, LOC100817342, LOC100817446, LOC100817639, LOC100817714,
LOC100817719, LOC100818372, LOC100818735, LOC100819365, LOC100819541, LOC100819624, LOC100820113, LOC100820304, LOC100820354, LOC100820530, LOC100820567, LOC102660098, LOC102660463, LOC102662019, LOC102662354, LOC102662817, LOC102663963, LOC102666678, LOC102666836, LOC102667095, LOC102668663, LOC547668, LOC547765, LOC547766, LOC547858,
LOC732618

RNA biosynthesis > transcriptional regulation > transcription factor (bHLH) (388):
LOC100814789, LOC100778916, LOC100805087, LOC100813719, PIF4A, LOC100789380, LOC100793830, LOC100815874, LOC100810945, LOC100788158, LOC102668102, LOC100814652, LOC100796801, glyma.06g206300, LOC100784531, LOC100804797, LOC100807157, LOC102665938, LOC100817883, glyma.08g356900, LOC100803231, LOC100796649, LOC100777413, ICE2, LOC100811004,
LOC100817334, glyma.15g011100, LOC100785708, LOC113001230, LOC100790319, LOC100816394, LOC100785572, LOC100813030, LOC100789928, LOC100804756, LOC100793349, LOC100807773, LOC100809317, LOC100820324, LOC100776724, LOC100796852, LOC100527800, LOC100809722, LOC100816788, LOC100784084, LOC100787583, LOC100814388, glyma.05g094900, SPCH1, LOC100527466,
LOC100817061, LOC100777095, LOC100306638, LOC100803786, LOC100804434, LOC100782382, LOC100779653, LOC100786088, LOC100789655, LOC100790854, LOC100796018, LOC100775296, LOC100799872, LOC100777351, LOC100799646, LOC100806368, LOC100778697, LOC100790009, ICE3, LOC100785332, LOC100795733, LOC100793512, LOC100799687, LOC102665957, LOC100809223,
LOC100777846, LOC100779202, LOC100789855, LOC100795938, SPCH3, LOC100797351, LOC100785696, glyma.02g202600, LOC100814138, LOC100808932, LOC100812308, PTF1, LOC100782107, glyma.14g136500, LOC100809878, LOC100817942, glyma.17g212900, BHLH57, LOC100778376, LOC100806159, LOC100812578, LOC100801930, LOC100803700, LOC100804315, LOC100818341,
LOC100794682, LOC100815041, LOC100809422, glyma.19g132600, LOC100799087, LOC100798775, LOC100797500, LOC100813766, LOC100783322, LOC100805427, LOC100527660, glyma.08g289300, LOC113000114, LOC100791730, LOC100783542, LOC102668194, LOC100790824, LOC100818543, LOC100784966, LOC100794354, LOC100787596, LOC100809974, LOC100797856, LOC100778004, glyma.07g187900,
LOC100820151, LOC102667064, LOC100806078, BHLH56, LOC100804250, LOC100786815, LOC100802046, LOC100810771, LOC100795896, LOC100798452, LOC100790403, ZOU-2, BHLH300, LOC100796549, LOC100809351, LOC100794893, LOC100810266, LOC100802566, LOC100776539, LOC100808016, LOC100808003, glyma.19g132500, LOC100788819, LOC102665676, LOC100801457,
LOC102667566, LOC100788617, LOC100805420, LOC100777509, LOC100785156, LOC100793975, LOC100806571, LOC100775192, LOC100819517, LOC100808167, ICE1, LOC100798855, LOC100797286, LOC106797762, LOC100781299, LOC100796473, ICEE, LOC100785890, LOC100783582, LOC100806899, LOC100809107, LOC100788128, LOC100798919, LOC100801233, LOC100804665,
LOC100805461, LOC100775836, LOC100799133, LOC100792121, LOC100783746, LOC100785826, LOC100803765, LOC100818879, LOC102659557, LOC100812321, LOC100817215, LOC100802733, LOC100806942, LOC100784115, BHLH320, LOC100795184, LOC100803688, LOC100790168, LOC100809747, LOC100795416, LOC100789728, LOC100807570, glyma.u014700, LOC100792902, glyma.13g091400,
LOC100808355, LOC100795953, LOC100782512, LOC100499821, SPCH2, LOC100803833, LOC100812109, LOC100803916, LOC100810203, glyma.u015500, LOC100801502, LOC100804953, LOC100780907, LOC100813887, LOC100803489, LOC100777160, LOC100809888, LOC100782436, glyma.18g246100, LOC100794464, LOC100777047, LOC100527723, glyma.17g023200, LOC100527856, LOC100816055,
LOC100819319, glyma.09g247000, LOC100816720, SPCH4, LOC100819605, LOC100819439, LOC100783810, LOC100798158, CIB1, glyma.03g227800, LOC100798282, LOC100794974, glyma.06g045800, glyma.20g107500, LOC100792653, LOC100808919, glyma.01g133500, LOC100305722, LOC100782565, LOC100815351, LOC100780422, LOC100793107, LOC100790978, LOC100783269, LOC100784478,
LOC100803143, glyma.17g068900, LOC100783561, LOC100806379, LOC100784380, LOC100797629, LOC102662951, LOC100803386, LOC102665366, LOC100814124, LOC100790746, LOC100791810, LOC100784537, LOC100807261, LOC100777819, LOC100803342, LOC100810010, LOC100805192, LOC100818281, ICE4, LOC100791371, LOC100795524, LOC102667124, LOC113002129, LOC100798122,
LOC100807196, LOC100790993, LOC100788858, LOC100806696, LOC100784418, LOC100782243, glyma.18g135000, LOC106799528, LOC102667489, LOC100782838, LOC100814407, LOC100794627, LOC100799262, LOC102662483, LOC100775329, LOC100815751, LOC100780888, LOC100798018, LOC100782014, LOC100784042, LOC100779374, LOC100809956, LOC100793754, glyma.06g251200, LOC100797789,
LOC100813515, LOC100817978, LOC100803240, LOC100794930, LOC106795957, LOC100786209, LOC100810862, LOC100806962, LOC100807286, LOC100783401, LOC100788491, LOC100793177, LOC100791998, LOC100787169, LOC100805812, LOC100778385, LOC100809240, glyma.17g054000, LOC100800940, LOC100783689, LOC100787967, LOC100786555, LOC100816551, LOC100813088, LOC100527636,
LOC100796534, glyma.18g246200, LOC100527269, LOC100816024, LOC100808803, LOC100797720, LOC100792237, LOC100802862, LOC100810793, LOC102666676, LOC100798011, LOC100815521, glyma.12g196700, PIB1, ZOU-1, LOC100801742, LOC100800999, PIF3, LOC121172687, LOC100802121, LOC100812802, BHLH59, LOC100817000, LOC100815491, LOC100306102,
LOC100785177, LOC100794486, LOC100783462, LOC100797225, LOC100527452, LOC100807078, LOC100778795, LOC100776289, LOC100812081, LOC100804830, glyma.15g062600, glyma.08g166900, glyma.08g008200, LOC100807098, LOC100793637, LOC100306089, PIF4B, LOC100527052, LOC100776143, LOC100788949, LOC100790417, LOC100305611, LOC102670256, LOC100787749, LOC100787699,
glyma.12g081200, LOC100800166, LOC100803326, LOC100811408, LOC100779213, LOC100801349, LOC100784145, LOC100819968, LOC102667232, glyma.01g023800, LOC100809363, LOC100818424, LOC100804965

RNA biosynthesis > transcriptional regulation > transcription factor (S1Fa) (4):
LOC100500059, LOC100499820, LOC100305877, LOC100500343

RNA biosynthesis > transcriptional regulation > transcription factor (BBR/BPC) (10):
GBP LOC100783209 LOC100783502 LOC100784091 LOC100785547 LOC100791533 LOC100800718 LOC100809369 LOC100813103 LOC100814354

RNA biosynthesis > transcriptional regulation > transcription factor (BSD) (17):
- LOC100800894 (BSD domain-containing protein)
- LOC102663027 (uncharacterized LOC102663027)
- LOC100796508 (BSD domain-containing protein 1)
- LOC100802079 (uncharacterized LOC100802079)
- LOC100778735 (BSD domain-containing protein 1)
- LOC100813259 (uncharacterized LOC100813259)
- LOC100792113 (BSD domain-containing protein 1)
- LOC100817191 (protein DOS2)
- glyma.19g152800
- LOC100527562 (BSD domain-containing protein)
- LOC100801926 (uncharacterized LOC100801926)
- LOC100814457 (uncharacterized LOC100814457)
- LOC100805729 (uncharacterized LOC100805729)
- glyma.17g081900
- LOC100780902 (uncharacterized LOC100780902)
- LOC102665065 (BSD domain-containing protein C22A12.14c)
- LOC100794286 (uncharacterized LOC100794286)

RNA biosynthesis > transcriptional regulation > transcription factor (VOZ) (6):
LOC100784593, LOC100792210, LOC100798565, LOC100806521, LOC100808629, LOC100820163

RNA biosynthesis > transcriptional regulation > phosphatase-type transcription factor (DBP) (15):
glyma.04g016100 LOC100813157 LOC100815725 LOC100786416 LOC121172626 LOC100775577 LOC100781874 LOC100820303 LOC100782648 LOC100778015 LOC100785388 LOC100781949 LOC100804558 LOC100819791 LOC100798957

RNA biosynthesis > transcriptional regulation > transcription factor (BZR) (16):
glyma.07g099100 BES1-9 BZL2 LOC100812659 BES1-6 BES1-11 LOC100805560 BEHL1 LOC100816365 BES1-1 BES1-10 BZL3 BES1-4 BES1-12 BES1-8 LOC100777004

RNA biosynthesis > transcriptional regulation > transcription factor (LFY) (2):
glyma.04g202000, LOC100798196

RNA biosynthesis > transcriptional regulation > transcription factor (LIM) (21):
LOC100805084, LOC100807765, glyma.10g114300, LOC100305720, LOC100809605, LOC100500501, LOC100800234, LOC100499865, LOC100788569, LOC100305845, LOC100809121, glyma.20g085200, LOC100527547, LOC100786139, LOC100779513, LOC100818168, LOC100792627, LOC100499947, LOC100499957, LOC100306027, LOC100500444

RNA biosynthesis > transcriptional regulation > transcription factor (HRT) (3):
glyma.01g003300, LOC100784450, glyma.18g129400

RNA biosynthesis > transcriptional regulation > bZIP  transcription factor superfamily (161):
ABI5, AREB3-1, AREB3-2, BZIP1, BZIP10, BZIP101, BZIP104, BZIP105, BZIP110, BZIP111, BZIP112, BZIP115, BZIP117, BZIP119, BZIP121, BZIP122, BZIP124, BZIP125, BZIP126, BZIP128, BZIP130, BZIP132, BZIP19, BZIP21, BZIP24,
BZIP25, BZIP27, BZIP28, BZIP3, BZIP30, BZIP35, BZIP36, BZIP37, BZIP38, BZIP4, BZIP42, BZIP44, BZIP46, BZIP47, BZIP48, BZIP50, BZIP51, BZIP53B, BZIP58, BZIP59, BZIP60, BZIP61, BZIP62, BZIP63, BZIP64,
BZIP68, BZIP69, BZIP70, BZIP71, BZIP72, BZIP73A, BZIP73B, BZIP77, BZIP8, BZIP81, BZIP83, BZIP85, BZIP87, BZIP89, BZIP9, BZIP90, BZIP93, BZIP98, BZIP99, FDL19, GBF2, glyma.01g163500, glyma.03g073900, glyma.04g151800, glyma.04g158300

Identifier: 15.5
Parent bin: RNA biosynthesis
Child terms with annotated genes: RNA biosynthesis > transcriptional regulation > C2C2 transcription factor superfamily (207); RNA biosynthesis > transcriptional regulation > transcription factor (E2F) (11); RNA biosynthesis > transcriptional regulation > transcription factor (EIL) (12); RNA biosynthesis > transcriptional regulation > transcription factor (GRAS) (115); RNA biosynthesis > transcriptional regulation > transcription factor (HSF) (52); RNA biosynthesis > transcriptional regulation > transcription factor (MADS/AGL) (181); RNA biosynthesis > transcriptional regulation > transcription factor (C2H2-ZF) (254); RNA biosynthesis > transcriptional regulation > transcription factor (C3H-ZF) (85); RNA biosynthesis > transcriptional regulation > transcription factor (NAC) (179); RNA biosynthesis > transcriptional regulation > transcription factor (SBP) (46); RNA biosynthesis > transcriptional regulation > transcription factor (TCP) (56); RNA biosynthesis > transcriptional regulation > MYB  transcription factor superfamily (539); RNA biosynthesis > transcriptional regulation > transcription factor (Trihelix) (54); RNA biosynthesis > transcriptional regulation > transcription factor (TUB) (22); RNA biosynthesis > transcriptional regulation > WRKY transcription factor activity (206); RNA biosynthesis > transcriptional regulation > transcription factor (ARR-B) (26); RNA biosynthesis > transcriptional regulation > transcription factor (AS2/LOB) (90); RNA biosynthesis > transcriptional regulation > transcription factor (ARID) (12); RNA biosynthesis > transcriptional regulation > transcription factor (CAMTA) (16); RNA biosynthesis > transcriptional regulation > transcription factor (ELF3) (5); RNA biosynthesis > transcriptional regulation > transcription factor (GeBP) (9); RNA biosynthesis > transcriptional regulation > transcription factor (PHD) (14); RNA biosynthesis > transcriptional regulation > Homeobox  transcription factor superfamily (276); RNA biosynthesis > transcriptional regulation > transcription factor (bHLH) (388); RNA biosynthesis > transcriptional regulation > transcription factor (S1Fa) (4); RNA biosynthesis > transcriptional regulation > transcription factor (BBR/BPC) (10); RNA biosynthesis > transcriptional regulation > transcription factor (BSD) (17); RNA biosynthesis > transcriptional regulation > transcription factor (VOZ) (6); RNA biosynthesis > transcriptional regulation > phosphatase-type transcription factor (DBP) (15); RNA biosynthesis > transcriptional regulation > transcription factor (BZR) (16); RNA biosynthesis > transcriptional regulation > transcription factor (LFY) (2); RNA biosynthesis > transcriptional regulation > transcription factor (LIM) (21); RNA biosynthesis > transcriptional regulation > transcription factor (HRT) (3); RNA biosynthesis > transcriptional regulation > bZIP  transcription factor superfamily (161); RNA biosynthesis > transcriptional regulation > transcription factor (PLATZ) (32); RNA biosynthesis > transcriptional regulation > transcription factor (ULT) (22); RNA biosynthesis > transcriptional regulation > transcription factor (TIFY) (24); RNA biosynthesis > transcriptional regulation > transcription factor (FRS/FRF) (86); RNA biosynthesis > transcriptional regulation > transcription factor (SRS) (20); RNA biosynthesis > transcriptional regulation > transcription factor (SAP) (2); RNA biosynthesis > transcriptional regulation > transcription factor (HUA2) (6); RNA biosynthesis > transcriptional regulation > transcription factor (DPB3) (5); RNA biosynthesis > transcriptional regulation > plant-specific transcription factor (ALOG) (25); RNA biosynthesis > transcriptional regulation > NF-Y transcription factor complex (67); RNA biosynthesis > transcriptional regulation > B3  transcription factor superfamily (107); RNA biosynthesis > transcriptional regulation > GRF-GIF transcription factor complex (35); RNA biosynthesis > transcriptional regulation > transcriptional repression (77); RNA biosynthesis > transcriptional regulation > transcriptional co-activator (BET/GTE) (19); RNA biosynthesis > transcriptional regulation > transcriptional co-activator (P15) (6); RNA biosynthesis > transcriptional regulation > transcriptional co-regulator (OFP) (43); RNA biosynthesis > transcriptional regulation > transcriptional co-regulator (Pirin) (7); RNA biosynthesis > transcriptional regulation > transcriptional co-regulator (Oberon) (10); RNA biosynthesis > transcriptional regulation > NIN-like  transcription factor superfamily (23); RNA biosynthesis > transcriptional regulation > AP2/ERF  transcription factor superfamily (335); RNA biosynthesis > transcriptional regulation > AHL transcription factor superfamily (60); RNA biosynthesis > transcriptional regulation > transcription factor (TCX/CPP) (13)
